Clusters of the STRING functional association network
Organism: Citrus sinensis

Mixed, incl. Protein FAM135, and Lipid transport: A0A067DCY1, A0A067E3K6, A0A067E3N4, A0A067EGA0, A0A067EHH5, A0A067EJ26, A0A067ENF0, A0A067EQ13, A0A067EQJ2, A0A067F451, A0A067F463, A0A067FTD0, A0A067GNZ9, A0A067GS36, A0A067GS70, A0A067H975
Mixed, incl. Protein FAM135, and Organ growth: A0A067E3K6, A0A067EJ26, A0A067F463, A0A067FTD0, A0A067GNZ9, A0A067GS36, A0A067H975
Mixed, incl. Lipid transport, and Bromodomain, conserved site: A0A067DCY1, A0A067E3N4, A0A067EGA0, A0A067ENF0, A0A067EQ13, A0A067EQJ2, A0A067F451
Mixed, incl. Ubiquitin-protein ligase E3A/B/C-like, and TAF RNA Polymerase I subunit A: A0A067D7E9, A0A067D7V0, A0A067D8Z7, A0A067DET0, A0A067DF52, A0A067DNS5, A0A067DPG4, A0A067DXR4, A0A067DYV5, A0A067DZ28, A0A067E6C2, A0A067E7B0, A0A067EGE9, A0A067F2S7, A0A067FFF6, A0A067FT92, A0A067FWW0, A0A067G0X4, A0A067G0Y7, A0A067G957, A0A067GM20, A0A067H722, A0A067HFR4
Mixed, incl. TAF RNA Polymerase I subunit A, and Zinc finger CCHC domain-containing protein 10: A0A067D7E9, A0A067D7V0, A0A067D8Z7, A0A067DNS5, A0A067DPG4, A0A067DXR4, A0A067DYV5, A0A067DZ28, A0A067E6C2, A0A067E7B0, A0A067EGE9, A0A067F2S7, A0A067FFF6, A0A067FT92, A0A067FWW0, A0A067H722, A0A067HFR4
Mixed, incl. TAF RNA Polymerase I subunit A, and phosphatidylinositol-3-phosphate biosynthetic process: A0A067D7E9, A0A067D7V0, A0A067D8Z7, A0A067DXR4, A0A067DYV5, A0A067DZ28, A0A067E6C2, A0A067E7B0, A0A067EGE9, A0A067FT92
phosphatidylinositol-3-phosphate biosynthetic process, and RNA methylation: A0A067D7E9, A0A067D7V0, A0A067E7B0, A0A067EGE9, A0A067FT92
Mixed, incl. Protein of unknown function DUF3754, and Endonuclease/Exonuclease/phosphatase family: A0A067DNS5, A0A067F2S7, A0A067FFF6, A0A067H722, A0A067HFR4
Predicted membrane protein, and Protein of unknown function DUF1499: A0A067DIC2, A0A067DVU8, A0A067ETU3, A0A067H530, A0A067HD55
Mixed, incl. Rubredoxin domain, and Regulation of apoptotic process: A0A067E6V3, A0A067EBR8, A0A067EE82, A0A067EF25, A0A067G1M8, A0A067GW23
AN1-like Zinc finger, and Pollen allergen Ole e 1 family: A0A067D0B3, A0A067F211, A0A067FFA7, A0A067GHZ7, A0A067GZZ3
Mixed, incl. Sodium Bile acid symporter family, and BLOC complex: A0A067DBN2, A0A067DF92, A0A067DKH4, A0A067DW35, A0A067DW39, A0A067E182, A0A067E9N9, A0A067EAN4, A0A067EHX3, A0A067EXE7, A0A067F8M5, A0A067FKM0, A0A067G1T1
Sodium Bile acid symporter family, and Gdt1 family: A0A067DF92, A0A067DW35, A0A067DW39, A0A067E182, A0A067E9N9, A0A067EXE7
BLOC complex, and BORC complex: A0A067DBN2, A0A067EAN4, A0A067EHX3, A0A067FKM0, A0A067G1T1
Uncharacterised protein family Ycf20, and Bacterial extracellular solute-binding protein: A0A067D718, A0A067DEK6, A0A067DQF6, A0A067DSE1, A0A067EYE0
Mixed, incl. TRAMP complex, and Regulation of secondary cell wall biogenesis: A0A067DMT0, A0A067DU90, A0A067DWY5, A0A067DZK4, A0A067E398, A0A067E4X6, A0A067EHB3, A0A067EHI1, A0A067F1Q9, A0A067F4Z5, A0A067F935, A0A067FCT6, A0A067FGF1, A0A067FT50, A0A067FXB6, A0A067GCF6, A0A067GGU8, A0A067H490, A0A067H8I4, A0A067HCG9, A0A067HD53, A0A067HEX6
TRAMP complex, and GRF zinc finger: A0A067DMT0, A0A067DU90, A0A067E398, A0A067E4X6, A0A067EHI1, A0A067F4Z5, A0A067FT50, A0A067FXB6, A0A067H490, A0A067HD53, A0A067HEX6
Nucleotidyltransferase Trf4-like, and GRF zinc finger: A0A067E398, A0A067E4X6, A0A067EHI1, A0A067F4Z5, A0A067H490, A0A067HD53
TRAMP complex, and Zinc finger, CCHC-type superfamily: A0A067DMT0, A0A067DU90, A0A067FT50, A0A067FXB6, A0A067HEX6
Mixed, incl. Regulation of secondary cell wall biogenesis, and Zinc knuckle CX2CX4HX4C: A0A067DWY5, A0A067DZK4, A0A067EHB3, A0A067F1Q9, A0A067F935, A0A067FCT6, A0A067FGF1, A0A067GCF6, A0A067GGU8, A0A067H8I4, A0A067HCG9
Mixed, incl. Zinc knuckle CX2CX4HX4C, and L-phenylalanine biosynthetic process: A0A067DZK4, A0A067F935, A0A067FCT6, A0A067FGF1, A0A067H8I4
Mixed, incl. GNAT domain, and N-terminal peptidyl-methionine acetylation: A0A067D3U2, A0A067D6K9, A0A067D886, A0A067DD25, A0A067DG11, A0A067DG50, A0A067DPE9, A0A067DPU9, A0A067DQ48, A0A067DQG3, A0A067DSM6, A0A067E078, A0A067E083, A0A067E4Q8, A0A067E6A9, A0A067EKY3, A0A067EQD1, A0A067ESR6, A0A067ETL7, A0A067EWE7, A0A067EYN4, A0A067F4Q5, A0A067FEL9, A0A067FJQ8, A0A067FMV4, A0A067FRL2, A0A067FUB8, A0A067FX13, A0A067G2V3, A0A067G4W6, A0A067GJ78, A0A067GNG3, A0A067GUL8, A0A067GV42, A0A067H003, A0A067H0F0, A0A067H263
Mixed, incl. GNAT domain, and tRNA uridine(34) hydroxylase: A0A067D3U2, A0A067D6K9, A0A067D886, A0A067DD25, A0A067DG11, A0A067DPE9, A0A067DPU9, A0A067DQ48, A0A067DQG3, A0A067DSM6, A0A067E078, A0A067E083, A0A067E4Q8, A0A067ESR6, A0A067ETL7, A0A067EWE7, A0A067F4Q5, A0A067FEL9, A0A067FJQ8, A0A067FMV4, A0A067FRL2, A0A067FUB8, A0A067FX13, A0A067G2V3, A0A067G4W6, A0A067GJ78, A0A067GNG3, A0A067GUL8, A0A067GV42, A0A067H003, A0A067H0F0, A0A067H263
GNAT domain, and N-terminal peptidyl-methionine acetylation: A0A067D3U2, A0A067D886, A0A067DD25, A0A067DG11, A0A067DPE9, A0A067DPU9, A0A067DQ48, A0A067DQG3, A0A067DSM6, A0A067ESR6, A0A067ETL7, A0A067EWE7, A0A067F4Q5, A0A067FEL9, A0A067FJQ8, A0A067FMV4, A0A067FUB8, A0A067FX13, A0A067G2V3, A0A067G4W6, A0A067GJ78, A0A067GNG3, A0A067GUL8, A0A067GV42, A0A067H003, A0A067H0F0
Mixed, incl. N-terminal protein amino acid acetylation, and FAM91 C-terminus: A0A067D886, A0A067DD25, A0A067DG11, A0A067DPU9, A0A067DQ48, A0A067DQG3, A0A067ESR6, A0A067EWE7, A0A067FEL9, A0A067FMV4, A0A067FUB8, A0A067FX13, A0A067G4W6, A0A067GJ78, A0A067GNG3, A0A067GUL8, A0A067H003, A0A067H0F0
N-terminal protein amino acid acetylation, and NatA complex: A0A067DD25, A0A067DPU9, A0A067DQ48, A0A067DQG3, A0A067ESR6, A0A067EWE7, A0A067FEL9, A0A067FMV4, A0A067FUB8, A0A067FX13, A0A067G4W6, A0A067GUL8
NatA complex, and N-terminal acetyltransferase A, auxiliary subunit: A0A067ESR6, A0A067EWE7, A0A067FEL9, A0A067FX13, A0A067GUL8
Acetyltransferase (GNAT) family, and FR47-like protein: A0A067DSM6, A0A067ETL7, A0A067F4Q5, A0A067FJQ8, A0A067GV42
tRNA uridine(34) hydroxylase: A0A067D6K9, A0A067E078, A0A067E083, A0A067E4Q8, A0A067H263
Mixed, incl. Non-specific lipid-transfer protein-like, and Transferase family: A0A067D1S9, A0A067D656, A0A067DKP1, A0A067DRM2, A0A067DSH9, A0A067DTF6, A0A067DX66, A0A067E1W5, A0A067E4H7, A0A067E8N7, A0A067EHX8, A0A067ET64, A0A067F0W2, A0A067F317, A0A067F4F8, A0A067F8A4, A0A067FCC0, A0A067FFH5, A0A067FFV2, A0A067FII1, A0A067FWS4, A0A067FY24, A0A067G0I3, A0A067G936, A0A067GI53, A0A067GJD1, A0A067GM90, A0A067GRV2, A0A067GRW2, A0A067H1B8, A0A067H6U3, A0A067H9E9
Mostly uncharacterized, incl. Non-specific lipid-transfer protein-like, and GROWING PLUS-END TRACKING 1/2: A0A067D656, A0A067DSH9, A0A067DX66, A0A067E4H7, A0A067E8N7, A0A067EHX8, A0A067ET64, A0A067F0W2, A0A067F317, A0A067F4F8, A0A067FCC0, A0A067FFH5, A0A067FFV2, A0A067FII1, A0A067FWS4, A0A067FY24, A0A067G0I3, A0A067GJD1, A0A067GM90, A0A067GRV2, A0A067GRW2, A0A067H1B8, A0A067H6U3, A0A067H9E9
Mixed, incl. Non-specific lipid-transfer protein-like, and GROWING PLUS-END TRACKING 1/2: A0A067DSH9, A0A067E4H7, A0A067E8N7, A0A067EHX8, A0A067ET64, A0A067F317, A0A067F4F8, A0A067FCC0, A0A067FFH5, A0A067FFV2, A0A067FY24, A0A067G0I3, A0A067GM90, A0A067GRV2, A0A067GRW2, A0A067H1B8, A0A067H6U3, A0A067H9E9
Mixed, incl. Non-specific lipid-transfer protein-like, and GROWING PLUS-END TRACKING 1/2: A0A067DSH9, A0A067E4H7, A0A067E8N7, A0A067EHX8, A0A067ET64, A0A067F317, A0A067G0I3, A0A067GRV2, A0A067GRW2, A0A067H6U3, A0A067H9E9
Mixed, incl. Non-specific lipid-transfer protein-like, and Helix-loop-helix DNA-binding domain superfamily: A0A067E4H7, A0A067EHX8, A0A067F317, A0A067GRV2, A0A067GRW2
Non-specific lipid-transfer protein-like, and GRAS domain family: A0A067F4F8, A0A067FFH5, A0A067FFV2, A0A067GM90, A0A067H1B8
EG45-like domain containing protein, plant, and Transferase family: A0A067D1S9, A0A067DKP1, A0A067DRM2, A0A067DTF6, A0A067E1W5, A0A067F8A4, A0A067G936, A0A067GI53
Mixed, incl. Gibberellin catabolic process, and Bet v I/Major latex protein: A0A067DEK1, A0A067DK15, A0A067DMH1, A0A067DRV5, A0A067E523, A0A067E5G3, A0A067E5P4, A0A067E8M2, A0A067E8U7, A0A067EGT9, A0A067ENY6, A0A067ET76, A0A067EWY8, A0A067F4A6, A0A067F4F2, A0A067F4M7, A0A067FDB0, A0A067FF20, A0A067FMG4, A0A067GR51, A0A067GU89, A0A067GV76, A0A067H0G4, A0A067H3W5, A0A067H3X6
Mixed, incl. Bet v I/Major latex protein, and Histone H3-K4 demethylation: A0A067DEK1, A0A067DK15, A0A067DMH1, A0A067DRV5, A0A067E523, A0A067E5P4, A0A067E8M2, A0A067E8U7, A0A067EGT9, A0A067ET76, A0A067EWY8, A0A067F4M7, A0A067FDB0, A0A067FF20, A0A067FMG4, A0A067GR51, A0A067GV76, A0A067H0G4, A0A067H3W5, A0A067H3X6
Mixed, incl. Bet v I/Major latex protein, and Plant protein of unknown function (DUF641): A0A067DEK1, A0A067DK15, A0A067DRV5, A0A067E523, A0A067E8U7, A0A067EGT9, A0A067F4M7, A0A067FDB0, A0A067FF20, A0A067FMG4, A0A067GR51, A0A067H3X6
Mixed, incl. Polyketide cyclase / dehydrase and lipid transport, and Plant mobile domain: A0A067E8U7, A0A067F4M7, A0A067FDB0, A0A067FF20, A0A067FMG4
